A KEGG organism pathway
Organism: Duganella dendranthematis (Prokaryotes > Bacteria > Betaproteobacteria > Duganella)
The steps and any description are KEGG's general ones. This genome's genes are matched to them by orthology.

## Reactions
* Malonyl-CoA + Acyl-carrier protein => Malonyl-[acyl-carrier protein]. Malonyl-CoA + Acyl-carrier protein <=> CoA + Malonyl-[acyl-carrier protein] (R01626, EC 2.3.1.39). Catalysed by [acyl-carrier-protein] S-malonyltransferase: fabD (HH213_00390), HH213_28695.
* Apo-[acyl-carrier protein] => Acyl-carrier protein. CoA + Apo-[acyl-carrier protein] <=> Adenosine 3',5'-bisphosphate + Acyl-carrier protein (R01625, EC 2.7.8.7). Catalysed by holo-[acyl-carrier protein] synthase: HH213_00310.

## Other genes on the map
* acpP (HH213_00380): acyl carrier protein [K02078]

The pathway described above: Mycolic acid biosynthesis - Duganella dendranthematis
KEGG pathway dug00074
Class: Metabolism > Lipid metabolism
